Fructose and mannose metabolism - Haploplasma axanthum
KEGG pathway aaxa00051
Organism: Haploplasma axanthum (Prokaryotes > Bacteria > Mycoplasmatota > Haploplasma)
Projected from a reference pathway through KEGG orthologs, so not all of it need apply to this organism.
Class: Metabolism > Carbohydrate metabolism

Reactions
  D-Mannose 1-phosphate => GDP-mannose. GTP + D-Mannose 1-phosphate <=> Diphosphate + GDP-mannose (R00885, EC 2.7.7.13). Catalysed by mannose-1-phosphate guanylyltransferase: rfbM (NCTC10138_00586).
  D-Fructose => D-Fructose 6-phosphate. ATP + D-Fructose <=> ADP + D-Fructose 6-phosphate (R00760, EC 2.7.1.4). Catalysed by fructokinase: iolC_1 (NCTC10138_00062), iolC_2 (NCTC10138_01682).
  D-Fructose 6-phosphate => D-Fructose 1,6-bisphosphate. ATP + D-Fructose 6-phosphate <=> ADP + D-Fructose 1,6-bisphosphate (R00756, EC 2.7.1.11). Catalysed by 6-phosphofructokinase 1: pfkA_2 (NCTC10138_00923); ATP-dependent phosphofructokinase / diphosphate-dependent phosphofructokinase: pfkA_1 (NCTC10138_00922).
  D-Fructose 6-phosphate <=> D-Fructose 1,6-bisphosphate. Diphosphate + D-Fructose 6-phosphate <=> Orthophosphate + D-Fructose 1,6-bisphosphate (R00764, EC 2.7.1.90). Catalysed by ATP-dependent phosphofructokinase / diphosphate-dependent phosphofructokinase: pfkA_1.
  D-Fructose 1,6-bisphosphate <=> D-Glyceraldehyde 3-phosphate. D-Fructose 1,6-bisphosphate <=> Glycerone phosphate + D-Glyceraldehyde 3-phosphate (R01068, EC 4.1.2.13). Catalysed by fructose-bisphosphate aldolase, class I: fda (NCTC10138_00135); fructose-bisphosphate aldolase, class II: fba (NCTC10138_00423).
  D-Glyceraldehyde 3-phosphate <=> Glycerone phosphate (R01015, EC 5.3.1.1). Catalysed by triosephosphate isomerase (TIM): tpiA (NCTC10138_00709).
  D-Fructose 1-phosphate <=> Glycerone phosphate + D-Glyceraldehyde (R02568, EC 4.1.2.13). Catalysed by fructose-bisphosphate aldolase, class I: fda; fructose-bisphosphate aldolase, class II: fba.
  alpha-D-Glucose <=> D-Fructose (R00878, EC 5.3.1.5). Catalysed by xylose isomerase: xylA_1 (NCTC10138_00214).
  D-Allose 6-phosphate <=> D-Allulose 6-phosphate (R09030, EC 5.3.1.6). Catalysed by ribose 5-phosphate isomerase B: rpiB (NCTC10138_00604).
